Phospholipid metabolism in Marivivens niveibacter

Class: Lipid metabolism. Proteins placed by automatic annotation (unreviewed entries).

Member: acyl phosphate:glycerol-3-phosphate acyltransferase (EC 2.3.1.275). Genes: plsY (BVC71_00750, A0A251X012)
  an acyl phosphate + sn-glycerol 3-phosphate = a 1-acyl-sn-glycero-3-phosphate + phosphate [RHEA:34075]
Member: phosphate acyltransferase (EC 2.3.1.274). Genes: plsX (BVC71_04560, A0A251X211)
  a fatty acyl-[ACP] + phosphate = an acyl phosphate + holo-[ACP] [RHEA:42292]
